L-isoleucine biosynthesis in Pseudonocardia endophytica

Class: Amino-acid biosynthesis. Proteins placed by automatic annotation (unreviewed entries).

Sub-pathway: 2-oxobutanoate from L-threonine
Step 1 of 1: threonine ammonia-lyase (EC 4.3.1.19). Genes: ilvA (EV378_4484, A0A4R1HJ59)
  L-threonine = 2-oxobutanoate + NH4(+) [RHEA:22108]

Sub-pathway: L-isoleucine from 2-oxobutanoate
Step 1 of 4: acetolactate synthase (EC 2.2.1.6). Genes: EV378_4819 (A0A4R1HK22), EV378_4820 (A0A4V2PHI4)
  2 pyruvate + H(+) = (2S)-2-acetolactate + CO2 [RHEA:25249]
Step 2 of 4: ketol-acid reductoisomerase (NADP(+)) (EC 1.1.1.86); ketol-acid reductoisomerase [NAD(P)(+)] (EC 1.1.1.383). Genes: ilvC (EV378_4821, A0A4R1HFE2)
  (2R)-2,3-dihydroxy-3-methylbutanoate + NADP(+) = (2S)-2-acetolactate + NADPH + H(+) [RHEA:22068]
  (2R,3R)-2,3-dihydroxy-3-methylpentanoate + NADP(+) = (S)-2-ethyl-2-hydroxy-3-oxobutanoate + NADPH + H(+) [RHEA:13493]
Step 3 of 4: dihydroxy-acid dehydratase (EC 4.2.1.9). Genes: ilvD (EV378_4815, A0A4R1HIR3), ilvD (EV378_6615, A0A4R1HJU2)
  (2R)-2,3-dihydroxy-3-methylbutanoate = 3-methyl-2-oxobutanoate + H2O [RHEA:24809]
  (2R,3R)-2,3-dihydroxy-3-methylpentanoate = (S)-3-methyl-2-oxopentanoate + H2O [RHEA:27694]
Step 4 of 4: branched-chain-amino-acid transaminase (EC 2.6.1.42). Genes: EV378_5851 (A0A4R1HQ28)
  L-leucine + 2-oxoglutarate = 4-methyl-2-oxopentanoate + L-glutamate [RHEA:18321]
  L-isoleucine + 2-oxoglutarate = (S)-3-methyl-2-oxopentanoate + L-glutamate [RHEA:24801]
  L-valine + 2-oxoglutarate = 3-methyl-2-oxobutanoate + L-glutamate [RHEA:24813]

Not placed at a step:
Other members. Genes: EV378_2383 (A0A4V2PIZ6)
